One subsystem of 627089.4 (emmamglass/ProbioticsAndWomensHealth), a genome-scale metabolic model of Mycobacterium simulans: 3 reactions and 5 genes.
The model file names no subsystems; reactions are grouped by the subsystem or pathway that their identifiers have in BiGG, VMH, KEGG or MetaCyc, so a group may be only a fragment of its pathway.
Identifiers like psuu:Psuf_084930 are KEGG genes, often of other species, which seem to stand in for this genome's matching genes.

1. Penicillin amidohydrolase, EC 3.5.1.11
   Penam + H2O ⇌ 6-Aminopenicillanate + Carboxylic acid  (cytosol)
   Genes: psuu:Psuf_084930

2. N-(5-Amino-5-Carboxypentanoyl)-L-Cysteinyl-D-Valine Synthase, EC 6.3.2.26
   L-Valine + L-2-Aminoadipate + H2O + 3 ATP + L-Cysteine → ACV + 3 PPi + 3 AMP + 6 H+  (cytosol)
   Genes: amyy:YIM_39185 or psuu:Psuf_059700 or aab:A4R43_03220

3. cephalosporin C:oxygen oxidoreductase (deaminating), EC 1.4.3.3
   Cephalosporin C + H2O + O2 → 7-(5-Carboxyl-5-oxopentanyl)aminocephalosporinate + NH3 + H2O2  (cytosol)
   Genes: mti:MRGA423_11870

Subsystem: Penicillin and cephalosporin biosynthesis